Tyrosine-protein kinase Lyn (Lyn, UniProt Q63320)

Organism: Rattus norvegicus
EC: 2.7.10.2

Function:
Non-receptor tyrosine-protein kinase that transmits signals from cell surface receptors and plays an important role in the regulation of innate and adaptive immune responses, hematopoiesis, responses to growth factors and cytokines, integrin signaling, but also responses to DNA damage and genotoxic agents. Functions primarily as negative regulator, but can also function as activator, depending on the context. Required for the initiation of the B-cell response, but also for its down-regulation and termination. Plays an important role in the regulation of B-cell differentiation, proliferation, survival and apoptosis, and is important for immune self-tolerance. Acts downstream of several immune receptors, including the B-cell receptor, CD79A, CD79B, CD5, CD19, CD22, FCER1, FCGR2, FCGR1A, TLR2 and TLR4. Plays a role in the inflammatory response to bacterial lipopolysaccharide. Mediates the responses to cytokines and growth factors in hematopoietic progenitors, platelets, erythrocytes, and in mature myeloid cells, such as dendritic cells, neutrophils and eosinophils. Acts downstream of EPOR, KIT, MPL, the chemokine receptor CXCR4, as well as the receptors for IL3, IL5 and CSF2. Plays an important role in integrin signaling. Regulates cell proliferation, survival, differentiation, migration, adhesion, degranulation, and cytokine release. Down-regulates signaling pathways by phosphorylation of immunoreceptor tyrosine-based inhibitory motifs (ITIM), that then serve as binding sites for phosphatases, such as PTPN6/SHP-1, PTPN11/SHP-2 and INPP5D/SHIP-1, that modulate signaling by dephosphorylation of kinases and their substrates. Phosphorylates LIME1 in response to CD22 activation. Phosphorylates BTK, CBL, CD5, CD19, CD72, CD79A, CD79B, CSF2RB, DOK1, HCLS1, LILRB3/PIR-B, MS4A2/FCER1B, SYK and TEC. Promotes phosphorylation of SIRPA, PTPN6/SHP-1, PTPN11/SHP-2 and INPP5D/SHIP-1. Required for rapid phosphorylation of FER in response to FCER1 activation. Mediates KIT phosphorylation. Acts as an effector of EPOR (erythropoietin receptor) in controlling KIT expression and may play a role in erythroid differentiation during the switch between proliferation and maturation. Depending on the context, activates or inhibits several signaling cascades. Regulates phosphatidylinositol 3-kinase activity and AKT1 activation. Regulates activation of the MAP kinase signaling cascade, including activation of MAP2K1/MEK1, MAPK1/ERK2, MAPK3/ERK1, MAPK8/JNK1 and MAPK9/JNK2. Mediates activation of STAT5A and/or STAT5B (By similarity). Phosphorylates LPXN on 'Tyr-72' (By similarity). Kinase activity facilitates TLR4-TLR6 heterodimerization and signal initiation.

Reactions it takes part in:
High affinity immunoglobulin epsilon receptor + Tyrosine-protein kinase Lyn => Tyrosine-protein kinase BTK + Tyrosine-protein kinase Fyn

Regulation:
[B-cell antigen receptor complex-associated protein:B-cell receptor:Phosphate] activates (+) Tyrosine-protein kinase Lyn
Tyrosine-protein kinase Lyn activates (+) Tyrosine-protein kinase SYK with Phosphate
Tyrosine-protein kinase Lyn activates (+) B-cell linker protein with Phosphate